A KEGG organism pathway
Organism: Nocardioides baekrokdamisoli (Prokaryotes > Bacteria > Actinomycetota > Nocardioides)
The steps and any description are KEGG's general ones. This genome's genes are matched to them by orthology.
Only part of this genome's gene assignments is listed here.

Reaction sequence 1 (genes listed for only part of it):
(1) Palmitoyl-CoA => trans-Hexadec-2-enoyl-CoA. Palmitoyl-CoA + FAD <=> trans-Hexadec-2-enoyl-CoA + FADH2 (R01279, EC 1.3.3.6, 1.3.8.7, 1.3.8.8). Catalysed by acyl-CoA oxidase: Back2_09440; acyl-CoA dehydrogenase: acadM (Back2_02090), acd (Back2_19180), Back2_29280; long-chain-acyl-CoA dehydrogenase: Back2_00090, Back2_19020.
(2) trans-Hexadec-2-enoyl-CoA <=> (S)-3-Hydroxyhexadecanoyl-CoA. (S)-3-Hydroxyhexadecanoyl-CoA <=> trans-Hexadec-2-enoyl-CoA + H2O (R04738, EC 4.2.1.17). Catalysed by enoyl-CoA hydratase: Back2_04240; 3-hydroxyacyl-CoA dehydrogenase / enoyl-CoA hydratase / 3-hydroxybutyryl-CoA epimerase: fadB (Back2_19130), Back2_27990.
(3) (S)-3-Hydroxyhexadecanoyl-CoA <=> 3-Oxopalmitoyl-CoA. (S)-3-Hydroxyhexadecanoyl-CoA + NAD+ <=> 3-Oxopalmitoyl-CoA + NADH + H+ (R04737, EC 1.1.1.35). Catalysed by 3-hydroxyacyl-CoA dehydrogenase / enoyl-CoA hydratase / 3-hydroxybutyryl-CoA epimerase: fadB, Back2_27990.
(4) 3-Oxopalmitoyl-CoA <=> Tetradecanoyl-CoA + Acetyl-CoA. Tetradecanoyl-CoA + Acetyl-CoA <=> CoA + 3-Oxopalmitoyl-CoA (R03991, EC 2.3.1.16). Catalysed by acetyl-CoA acyltransferase: Back2_02690, fadA (Back2_20380).
(5) Tetradecanoyl-CoA => trans-Tetradec-2-enoyl-CoA. Tetradecanoyl-CoA + FAD <=> trans-Tetradec-2-enoyl-CoA + FADH2 (R03990, EC 1.3.3.6, 1.3.8.7, 1.3.8.8). Catalysed by acyl-CoA oxidase: Back2_09440; acyl-CoA dehydrogenase: acadM, acd, Back2_29280; long-chain-acyl-CoA dehydrogenase: Back2_00090, Back2_19020.
(6) trans-Tetradec-2-enoyl-CoA <=> (S)-3-Hydroxytetradecanoyl-CoA. (S)-3-Hydroxytetradecanoyl-CoA <=> trans-Tetradec-2-enoyl-CoA + H2O (R04740, EC 4.2.1.17). Catalysed by enoyl-CoA hydratase: Back2_04240; 3-hydroxyacyl-CoA dehydrogenase / enoyl-CoA hydratase / 3-hydroxybutyryl-CoA epimerase: fadB, Back2_27990.
(7) (S)-3-Hydroxytetradecanoyl-CoA <=> 3-Oxotetradecanoyl-CoA. (S)-3-Hydroxytetradecanoyl-CoA + NAD+ <=> 3-Oxotetradecanoyl-CoA + NADH (R04739, EC 1.1.1.35). Catalysed by 3-hydroxyacyl-CoA dehydrogenase / enoyl-CoA hydratase / 3-hydroxybutyryl-CoA epimerase: fadB, Back2_27990.
(8) 3-Oxotetradecanoyl-CoA <=> Lauroyl-CoA + Acetyl-CoA. Lauroyl-CoA + Acetyl-CoA <=> CoA + 3-Oxotetradecanoyl-CoA (R03858, EC 2.3.1.16). Catalysed by acetyl-CoA acyltransferase: Back2_02690, fadA.
(9) Lauroyl-CoA => 2-trans-Dodecenoyl-CoA. Lauroyl-CoA + FAD <=> 2-trans-Dodecenoyl-CoA + FADH2 (R03857, EC 1.3.3.6, 1.3.8.7, 1.3.8.8). Catalysed by acyl-CoA oxidase: Back2_09440; acyl-CoA dehydrogenase: acadM, acd, Back2_29280; long-chain-acyl-CoA dehydrogenase: Back2_00090, Back2_19020.
(10) 2-trans-Dodecenoyl-CoA <=> (S)-3-Hydroxydodecanoyl-CoA. (S)-3-Hydroxydodecanoyl-CoA <=> 2-trans-Dodecenoyl-CoA + H2O (R04170, EC 4.2.1.17). Catalysed by enoyl-CoA hydratase: Back2_04240; 3-hydroxyacyl-CoA dehydrogenase / enoyl-CoA hydratase / 3-hydroxybutyryl-CoA epimerase: fadB, Back2_27990.
(11) (S)-3-Hydroxydodecanoyl-CoA <=> 3-Oxododecanoyl-CoA. (S)-3-Hydroxydodecanoyl-CoA + NAD+ <=> 3-Oxododecanoyl-CoA + NADH + H+ (R04741, EC 1.1.1.35). Catalysed by 3-hydroxyacyl-CoA dehydrogenase / enoyl-CoA hydratase / 3-hydroxybutyryl-CoA epimerase: fadB, Back2_27990.
(12) 3-Oxododecanoyl-CoA <=> Decanoyl-CoA + Acetyl-CoA. Decanoyl-CoA + Acetyl-CoA <=> CoA + 3-Oxododecanoyl-CoA (R04742, EC 2.3.1.16). Catalysed by acetyl-CoA acyltransferase: Back2_02690, fadA.
(13) Decanoyl-CoA => trans-Dec-2-enoyl-CoA. Decanoyl-CoA + FAD <=> trans-Dec-2-enoyl-CoA + FADH2 (R04754, EC 1.3.3.6, 1.3.8.7, 1.3.8.8). Catalysed by acyl-CoA oxidase: Back2_09440; acyl-CoA dehydrogenase: acadM, acd, Back2_29280; long-chain-acyl-CoA dehydrogenase: Back2_00090, Back2_19020.
(14) trans-Dec-2-enoyl-CoA <=> (S)-Hydroxydecanoyl-CoA. (S)-Hydroxydecanoyl-CoA <=> trans-Dec-2-enoyl-CoA + H2O (R04744, EC 4.2.1.17). Catalysed by enoyl-CoA hydratase: Back2_04240; 3-hydroxyacyl-CoA dehydrogenase / enoyl-CoA hydratase / 3-hydroxybutyryl-CoA epimerase: fadB, Back2_27990.
(15) (S)-Hydroxydecanoyl-CoA <=> 3-Oxodecanoyl-CoA. Reaction R04743.
(16) 3-Oxodecanoyl-CoA <=> Octanoyl-CoA + Acetyl-CoA. Octanoyl-CoA + Acetyl-CoA <=> CoA + 3-Oxodecanoyl-CoA (R03778, EC 2.3.1.16). Catalysed by acetyl-CoA acyltransferase: Back2_02690, fadA.
(17) Octanoyl-CoA => trans-Oct-2-enoyl-CoA. Octanoyl-CoA + FAD <=> trans-Oct-2-enoyl-CoA + FADH2 (R03777, EC 1.3.3.6, 1.3.8.7, 1.3.8.8). Catalysed by acyl-CoA oxidase: Back2_09440; acyl-CoA dehydrogenase: acadM, acd, Back2_29280; long-chain-acyl-CoA dehydrogenase: Back2_00090, Back2_19020.
(18) trans-Oct-2-enoyl-CoA <=> (S)-3-Hydroxyoctanoyl-CoA. (S)-3-Hydroxyoctanoyl-CoA <=> trans-Oct-2-enoyl-CoA + H2O (R04746, EC 4.2.1.17). Catalysed by enoyl-CoA hydratase: Back2_04240; 3-hydroxyacyl-CoA dehydrogenase / enoyl-CoA hydratase / 3-hydroxybutyryl-CoA epimerase: fadB, Back2_27990.
(19) (S)-3-Hydroxyoctanoyl-CoA <=> 3-Oxooctanoyl-CoA. (S)-3-Hydroxyoctanoyl-CoA + NAD+ <=> 3-Oxooctanoyl-CoA + NADH + H+ (R04745, EC 1.1.1.35). Catalysed by 3-hydroxyacyl-CoA dehydrogenase / enoyl-CoA hydratase / 3-hydroxybutyryl-CoA epimerase: fadB, Back2_27990.
(20) 3-Oxooctanoyl-CoA <=> Hexanoyl-CoA + Acetyl-CoA. Hexanoyl-CoA + Acetyl-CoA <=> CoA + 3-Oxooctanoyl-CoA (R04747, EC 2.3.1.16). Catalysed by acetyl-CoA acyltransferase: Back2_02690, fadA.
(21) Hexanoyl-CoA => trans-Hex-2-enoyl-CoA. Hexanoyl-CoA + FAD <=> trans-Hex-2-enoyl-CoA + FADH2 (R04751, EC 1.3.3.6, 1.3.8.7, 1.3.8.8). Catalysed by acyl-CoA oxidase: Back2_09440; acyl-CoA dehydrogenase: acadM, acd, Back2_29280; long-chain-acyl-CoA dehydrogenase: Back2_00090, Back2_19020.
(22) trans-Hex-2-enoyl-CoA <=> (S)-Hydroxyhexanoyl-CoA. (S)-Hydroxyhexanoyl-CoA <=> trans-Hex-2-enoyl-CoA + H2O (R04749, EC 4.2.1.17). Catalysed by enoyl-CoA hydratase: Back2_04240; 3-hydroxyacyl-CoA dehydrogenase / enoyl-CoA hydratase / 3-hydroxybutyryl-CoA epimerase: fadB, Back2_27990.
(23) (S)-Hydroxyhexanoyl-CoA <=> 3-Oxohexanoyl-CoA. (S)-Hydroxyhexanoyl-CoA + NAD+ <=> 3-Oxohexanoyl-CoA + NADH + H+ (R04748, EC 1.1.1.35). Catalysed by 3-hydroxyacyl-CoA dehydrogenase / enoyl-CoA hydratase / 3-hydroxybutyryl-CoA epimerase: fadB, Back2_27990.
(24) 3-Oxohexanoyl-CoA <=> Butanoyl-CoA + Acetyl-CoA. Acetyl-CoA + Butanoyl-CoA <=> CoA + 3-Oxohexanoyl-CoA (R01177, EC 2.3.1.16, 2.3.1.9). Catalysed by acetyl-CoA C-acetyltransferase: fadI (Back2_02740), Back2_04300, atoB_1 (Back2_08540), Back2_19120, atoB_2 (Back2_27340), Back2_27690, atoB_3 (Back2_27790), Back2_27980; acetyl-CoA acyltransferase: Back2_02690, fadA.
(25) Butanoyl-CoA => Crotonoyl-CoA. Butanoyl-CoA + FAD <=> FADH2 + Crotonoyl-CoA (R01175, EC 1.3.3.6, 1.3.8.7). Catalysed by acyl-CoA oxidase: Back2_09440; acyl-CoA dehydrogenase: acadM, acd, Back2_29280.
(26) Crotonoyl-CoA <=> (S)-3-Hydroxybutanoyl-CoA. (S)-3-Hydroxybutanoyl-CoA <=> Crotonoyl-CoA + H2O (R03026, EC 4.2.1.17). Catalysed by enoyl-CoA hydratase: Back2_04240; 3-hydroxyacyl-CoA dehydrogenase / enoyl-CoA hydratase / 3-hydroxybutyryl-CoA epimerase: fadB, Back2_27990.
(27) (S)-3-Hydroxybutanoyl-CoA <=> Acetoacetyl-CoA. (S)-3-Hydroxybutanoyl-CoA + NAD+ <=> Acetoacetyl-CoA + NADH + H+ (R01975, EC 1.1.1.35). Catalysed by 3-hydroxyacyl-CoA dehydrogenase / enoyl-CoA hydratase / 3-hydroxybutyryl-CoA epimerase: fadB, Back2_27990.
(28) Acetoacetyl-CoA <=> Acetyl-CoA. 2 Acetyl-CoA <=> CoA + Acetoacetyl-CoA (R00238, EC 2.3.1.16, 2.3.1.9). Catalysed by acetyl-CoA C-acetyltransferase: fadI, Back2_04300, atoB_1, Back2_19120, atoB_2, Back2_27690, atoB_3, Back2_27980; acetyl-CoA acyltransferase: Back2_02690, fadA.

Further reactions:
* Hexadecanoic acid <=> Palmitoyl-CoA. ATP + Hexadecanoic acid + CoA <=> AMP + Palmitoyl-CoA + Diphosphate (R01280, EC 6.2.1.3). Catalysed by long-chain-fatty-acid---CoA ligase: fadD (Back2_15280), Back2_20500, Back2_23130, Back2_25820.
* (S)-3-Hydroxybutanoyl-CoA <=> (R)-3-Hydroxybutanoyl-CoA (R03276, EC 5.1.2.3). Catalysed by 3-hydroxyacyl-CoA dehydrogenase / enoyl-CoA hydratase / 3-hydroxybutyryl-CoA epimerase: fadB, Back2_27990.
* Fatty acid => omega-Hydroxy fatty acid. Fatty acid + Oxygen + 2 Reduced rubredoxin + 2 H+ <=> omega-Hydroxy fatty acid + 2 Oxidized rubredoxin + H2O (R01347, EC 1.14.15.3). Catalysed by alkane 1-monooxygenase: Back2_03940.
* Reduced rubredoxin + Alkane => Primary alcohol + Oxidized rubredoxin. Alkane + 2 Reduced rubredoxin + Oxygen + 2 H+ <=> 2 Oxidized rubredoxin + Primary alcohol + H2O (R02281, EC 1.14.15.3). Catalysed by alkane 1-monooxygenase: Back2_03940.

This pathway is Fatty acid degradation - Nocardioides baekrokdamisoli.
KEGG pathway nbe00071
Class: Metabolism > Lipid metabolism

Modules complete in this genome:
* beta-Oxidation, acyl-CoA synthesis (M00086)
* beta-Oxidation (M00087)
